Ribosome 50S subunit in Candidatus Syntrophocurvum alkaliphilum

Genome GCF_009734445.1 (Clostridia); 32 of 33 orthologous groups present.

- RplA, Ribosomal protein L1 (COG0081): SYNTR_RS10810 (WP_156204516.1, 233 aa)
- RplB, Ribosomal protein L2 (COG0090): SYNTR_RS10885 (WP_156204529.1, 274 aa)
- RplC, Ribosomal protein L3 (COG0087): SYNTR_RS10870 (WP_156204773.1, 208 aa)
- RplD, Ribosomal protein L4 (COG0088): SYNTR_RS10875 (WP_156204527.1, 207 aa)
- RplE, Ribosomal protein L5 (COG0094): SYNTR_RS10930 (WP_156204538.1, 178 aa)
- RplF, Ribosomal protein L6P/L9E (COG0097): SYNTR_RS10945 (WP_156204541.1, 179 aa)
- RplI, Ribosomal protein L9 (COG0359): SYNTR_RS10190 (WP_156204407.1, 148 aa)
- RplJ, Ribosomal protein L10 (COG0244): SYNTR_RS10815 (WP_156204517.1, 174 aa)
- RplK, Ribosomal protein L11 (COG0080): SYNTR_RS10805 (WP_156204515.1, 141 aa)
- RplL, Ribosomal protein L7/L12 (COG0222): SYNTR_RS10820 (WP_156204518.1, 125 aa)
- RplM, Ribosomal protein L13 (COG0102): SYNTR_RS11045 (WP_320411446.1, 144 aa)
- RplN, Ribosomal protein L14 (COG0093): SYNTR_RS10920 (WP_156204536.1, 122 aa)
- RplO, Ribosomal protein L15 (COG0200): SYNTR_RS10965 (WP_156204545.1, 146 aa)
- RplP, Ribosomal protein L16/L10AE (COG0197): SYNTR_RS10905 (WP_156204533.1, 144 aa)
- RplQ, Ribosomal protein L17 (COG0203): SYNTR_RS11020 (WP_156204556.1, 113 aa)
- RplR, Ribosomal protein L18 (COG0256): SYNTR_RS10950 (WP_156204542.1, 121 aa)
- RplS, Ribosomal protein L19 (COG0335): SYNTR_RS06705 (WP_156203797.1, 116 aa)
- RplT, Ribosomal protein L20 (COG0292): SYNTR_RS05520 (WP_156203589.1, 118 aa)
- RplU, Ribosomal protein L21 (COG0261): SYNTR_RS07095 (WP_156204723.1, 104 aa)
- RplV, Ribosomal protein L22 (COG0091): SYNTR_RS10895 (WP_156204531.1, 113 aa)
- RplW, Ribosomal protein L23 (COG0089): SYNTR_RS10880 (WP_156204528.1, 95 aa)
- RplX, Ribosomal protein L24 (COG0198): SYNTR_RS10925 (WP_156204537.1, 103 aa)
- RplY, Ribosomal protein L25 (general stress protein Ctc) (COG1825): SYNTR_RS09605 (WP_197079098.1, 211 aa)
- RpmA, Ribosomal protein L27 (COG0211): SYNTR_RS07085 (WP_156203864.1, 97 aa)
- RpmB, Ribosomal protein L28 (COG0227): SYNTR_RS02300 (WP_156203001.1, 62 aa)
- RpmC, Ribosomal protein L29 (COG0255): SYNTR_RS10910 (WP_156204534.1, 66 aa)
- RpmD, Ribosomal protein L30/L7E (COG1841): SYNTR_RS10960 (WP_156204544.1, 61 aa)
- RpmE, Ribosomal protein L31 (COG0254): SYNTR_RS10530 (WP_156204468.1, 67 aa)
- RpmF, Ribosomal protein L32 (COG0333): SYNTR_RS02370 (WP_156203015.1, 56 aa)
- RpmG, Ribosomal protein L33 (COG0267): SYNTR_RS10790 (WP_156204512.1, 49 aa)
- RpmH, Ribosomal protein L34 (COG0230): SYNTR_RS10000 (WP_156204373.1, 44 aa)
- RpmI, Ribosomal protein L35 (COG0291): SYNTR_RS05525 (WP_156203590.1, 65 aa)
Not found in this genome: RpmJ (COG0257)
